Organism: Beta vulgaris
Source: MapMan bin assignment (PLAZA 5.0)

Subgroup 1 (3):
EL10Ac4g08637 EL10Ac7g17004 EL10Ac9g21068

Subgroup 2 (6):
EL10Ac3g05073 EL10Ac3g05871 EL10Ac3g07491 EL10Ac5g10846 EL10Ac5g12005 EL10Ac7g17600

MapMan bin: Cell wall organisation > hemicellulose > heteromannan > biosynthesis > mannan synthase activities
Identifier: 21.2.3.1.1
Parent bin: Cell wall organisation > hemicellulose > heteromannan > biosynthesis
Child terms with annotated genes: Cell wall organisation > hemicellulose > heteromannan > biosynthesis > mannan synthase activities > mannan synthase (CSLA) (3); Cell wall organisation > hemicellulose > heteromannan > biosynthesis > mannan synthase activities > mannan synthase (CSLD) (6)
